One subsystem of EMBL GEMs Pacificimonas flava JLT2015, a genome-scale metabolic model of Pacificimonas flava JLT2015: 6 reactions and 6 genes.
The model file names no subsystems; reactions are grouped by the subsystem or pathway that their identifiers have in BiGG, VMH, KEGG or MetaCyc, so a group may be only a fragment of its pathway.

reaction | equation | compartment | EC | gene rule | PMID
Fatty acid  CoA ligase  hexadecanoate | ATP + CoA + Hexadecanoate (n-C16:0) => AMP + Palmitoyl-CoA (n-C16:0CoA) + Diphosphate | cytosol | 6.2.1.3 | WP_008600053.1 or WP_008600831.1 or WP_008601385.1 or WP_008602369.1 or WP_038281622.1 or WP_051051405.1 | -
Fatty acid  CoA ligase  hexadecenoate | ATP + CoA + Hexadecenoate (n-C16:1) => AMP + Hexadecenoyl-CoA (n-C16:1CoA) + Diphosphate | cytosol | - | WP_008600053.1 or WP_008600831.1 or WP_008602369.1 or WP_038281622.1 or WP_051051405.1 | -
Fatty acid  CoA ligase  octadecanoate | ATP + CoA + Octadecanoate (n-C18:0) => AMP + Diphosphate + Stearoyl-CoA (n-C18:0CoA) | cytosol | 6.2.1.3 | WP_038281622.1 | -
Fatty acid  CoA ligase  octadecenoate | ATP + CoA + Octadecenoate (n-C18:1) => AMP + Octadecenoyl-CoA (n-C18:1CoA) + Diphosphate | cytosol | - | WP_008600053.1 or WP_008600831.1 or WP_008602369.1 or WP_038281622.1 or WP_051051405.1 | -
Fatty-acid--CoA ligase | ATP + CoA + Arachidic acid => AMP + Diphosphate + Arachidyl coenzyme A | cytosol | - | WP_038281622.1 | -
Fatty-acid--CoA ligase (octanoate) | ATP + CoA + Octanoate (n-C8:0) => AMP + Octanoyl-CoA (n-C8:0CoA) + Diphosphate | cytosol | 6.2.1.3 | WP_038281622.1 | -

Genes: WP_008600053.1, WP_008600831.1, WP_008601385.1, WP_008602369.1, WP_038281622.1, WP_051051405.1

Subsystem: Fatty acid activation